A KEGG organism pathway
Organism: Selenomonas sp. oral taxon 920 (Prokaryotes > Bacteria > other Bacillota > Selenomonas)
Derived from the reference map by orthology, which does not show that the pathway is active here.

## Genes
  BCS37_01820: transporter [K12340]
  BCS37_03530: transporter [K12340]
  BCS37_01970: general secretion pathway protein GspG [K02456]
  BCS37_07110: protein-export membrane protein SecD [K03072]
  BCS37_07105: protein-export membrane protein SecF [K03074]
  BCS37_03700: preprotein translocase subunit SecE [K03073]
  BCS37_02470: preprotein translocase subunit SecG [K03075]
  BCS37_08975: preprotein translocase subunit SecY [K03076]
  BCS37_07120: preprotein translocase subunit YajC [K03210]
  BCS37_00095: hypothetical protein [K03217]
  secA (BCS37_10975): preprotein translocase subunit SecA [K03070; EC 7.4.2.8]
  BCS37_05175: signal recognition particle-docking protein FtsY [K03110]
  BCS37_07540: signal recognition particle protein [K03106; EC 3.6.5.4]
  BCS37_09580: preprotein translocase subunit TatA [K03116]
  BCS37_09585: DNA replication protein DnaD [K03116]
  BCS37_09575: twin arginine-targeting protein translocase TatC [K03118]
  BCS37_03600: pilus assembly protein [K02652]
  BCS37_11365: hypothetical protein
  BCS37_11470: hypothetical protein

Name of this pathway: Bacterial secretion system - Selenomonas sp. oral taxon 920
KEGG pathway selt03070
Class: Environmental Information Processing > Membrane transport

Gram-negative bacteria secrete a wide range of proteins whose functions include biogenesis of organelles, such as pilli and flagella, nutrient acquisition, virulence, and efflux of drugs and other toxins. Six distinct secretion systems have been shown to mediate protein export through the inner and outer membranes of Gram-negative bacteria. These pathways are highly conserved throughout the Gram-negative bacterial species. In Gram-positive bacteria, secreted proteins are commonly translocated across the single membrane by the Sec pathway or the two-arginine (Tat) pathway.
